Organism: Bifidobacterium aquikefiri. Proteins placed by automatic annotation (unreviewed entries).

Member: tRNA (guanine(46)-N(7))-methyltransferase (EC 2.1.1.33). Genes: trmB (BAQU_1302, A0A261G737)
  guanosine(46) in tRNA + S-adenosyl-L-methionine = N(7)-methylguanosine(46) in tRNA + S-adenosyl-L-homocysteine [RHEA:42708]

Pathway: N(7)-methylguanine-tRNA biosynthesis (trna modification) in Bifidobacterium aquikefiri.
